A KEGG organism pathway
Organism: Arcobacter aquimarinus (Prokaryotes > Bacteria > Campylobacterota > Arcobacter)
Projected from a reference pathway through KEGG orthologs, so not all of it need apply to this organism.

## Genes
* pnp (AAQM_1237): polynucleotide phosphorylase [K00962; EC 2.7.7.8]
* eno (AAQM_2387): enolase [K01689; EC 4.2.1.11]
* rho (AAQM_0341): transcription termination factor Rho [K03628]
* recQ (AAQM_0359): ATP-dependent DNA helicase [K03654; EC 5.6.2.4]
* dnaK (AAQM_2352): molecular chaperone DnaK [K04043]
* groEL (AAQM_0495): 60 kD chaperonin (cpn60) [K04077; EC 5.6.1.7]
* AAQM_0040: DEAD-box ATP-dependent RNA helicase [K05592; EC 5.6.2.7]
* rppH (AAQM_1269): putative (di)nucleoside polyphosphate hydrolase [K08311; EC 3.6.1.-]
* AAQM_1057: DEAD-box ATP-dependent RNA helicase [K11927; EC 5.6.2.7]
* AAQM_1690: DEAD-box ATP-dependent RNA helicase [K11927; EC 5.6.2.7]
* rnr (AAQM_0302): ribonuclease R [K12573; EC 3.1.13.1]
* AAQM_0054: ribonuclease J [K12574; EC 3.1.-.-]
* AAQM_0924: ribonucrease Y [K18682; EC 3.1.-.-]
* AAQM_1861: polyphosphate kinase 2 [K22468; EC 2.7.4.34]
* ppk2 (AAQM_1862): polyphosphate kinase 2 [K22468; EC 2.7.4.34]

This pathway is RNA degradation - Arcobacter aquimarinus.
KEGG pathway aaqi03018
Class: Genetic Information Processing > Folding, sorting and degradation
